Path2Models BMID000000140482: Novobiocin biosynthesis
Organism: Rickettsia slovaca (strain 13-B)
1 reaction and 1 gene.
The model assigns no subsystems; reactions are grouped by the KEGG pathway of their KEGG reaction, so a group may be only a fragment of its pathway. Arrows are two-way because the pipeline did not curate directions.

- 2-oxoglutarate + L-tyrosine zwitterion <-> 3-(4-hydroxyphenyl)pyruvate + L-glutamate in the intracellular. L-tyrosine:2-oxoglutarate aminotransferase (EC 2.6.1.1, 2.6.1.5, 2.6.1.57, 2.6.1.9), encoded by RSL_RS00650 [Rsl_148].